# Amino acid metabolism > biosynthesis > shikimate family > tryptophan > anthranilate phosphoribosyltransferase

Organism: Aegilops tauschii
Source: MapMan bin assignment (PLAZA 5.0)

Genes assigned to this bin (1):
- AET4Gv20757400

Identifier: 4.1.5.3.2
Parent bin: Amino acid metabolism > biosynthesis > shikimate family > tryptophan
